Organism: Lupinus albus
Source: MapMan bin assignment (PLAZA 5.0)

Genes assigned to this bin (1):
- Lalb_Chr04g0261021

MapMan bin: RNA processing > mRNA silencing > miRNA pathway > miRNA nuclear export factor (HASTY)
Identifier: 16.9.2.5
Parent bin: RNA processing > mRNA silencing > miRNA pathway
